A KEGG organism pathway
Organism: Mesorhizobium amorphae (Prokaryotes > Bacteria > Alphaproteobacteria > Mesorhizobium)
Genes are placed on KEGG's reference pathway by orthology. The organism may not use every step.

Reaction sequence 1:
Step 1: L-Aspartate => Iminoaspartate. L-Aspartate + Oxygen <=> Iminoaspartate + Hydrogen peroxide (R00481, EC 1.4.3.16). Catalysed by L-aspartate oxidase: A6B35_09200, A6B35_30435. Alternatively: L-Aspartate + NAD+ <=> Iminoaspartate + NADH + H+ (R07410, EC 1.4.1.21). Catalysed by aspartate dehydrogenase: A6B35_33435. Alternatively: L-Aspartate + NADP+ <=> Iminoaspartate + NADPH + H+ (R07407, EC 1.4.1.21). Catalysed by aspartate dehydrogenase: A6B35_33435.
Step 2: Iminoaspartate => Quinolinate. Quinolinate + 2 H2O + Orthophosphate <=> Iminoaspartate + Glycerone phosphate (R04292, EC 2.5.1.72). Catalysed by quinolinate synthase: A6B35_09205, A6B35_30430.
Step 3: Quinolinate => Nicotinate D-ribonucleotide. Nicotinate D-ribonucleotide + Diphosphate + CO2 <=> Quinolinate + 5-Phospho-alpha-D-ribose 1-diphosphate (R03348, EC 2.4.2.19). Catalysed by nicotinate-nucleotide pyrophosphorylase (carboxylating): A6B35_09195, A6B35_30440.
Step 4: Nicotinate D-ribonucleotide <=> Deamino-NAD+. ATP + Nicotinate D-ribonucleotide <=> Diphosphate + Deamino-NAD+ (R03005, EC 2.7.7.18). Catalysed by nicotinate-nucleotide adenylyltransferase: A6B35_02330.
Step 5: Deamino-NAD+ => NAD+. ATP + Deamino-NAD+ + Ammonia <=> AMP + Diphosphate + NAD+ (R00189, EC 6.3.1.5). Catalysed by NAD+ synthase: A6B35_20510.

Reaction sequence 2 (genes listed for only part of it):
Step 1: Nicotinate => 6-Hydroxynicotinate. Reaction R09473. No gene is listed for this step.
Step 2: 6-Hydroxynicotinate => 2,5-Dihydroxypyridine. Reaction R08764. No gene is listed for this step.
Step 3: 2,5-Dihydroxypyridine => N-Formylmaleamic acid. 2,5-Dihydroxypyridine + Oxygen <=> N-Formylmaleamic acid (R09125, EC 1.13.11.9). Catalysed by 2,5-dihydroxypyridine 5,6-dioxygenase: A6B35_09700.
Step 4: N-Formylmaleamic acid => Maleamate. Reaction R09126. No gene is listed for this step.
Step 5: Maleamate => Maleic acid. Maleic acid + Ammonia <=> Maleamate + H2O (R03540, EC 3.5.1.107). Catalysed by maleamate amidohydrolase: A6B35_10465.
Step 6: Maleic acid <=> Fumarate (R01087, EC 5.2.1.1). Catalysed by maleate isomerase: A6B35_03985, A6B35_24270.

Further reactions:
Succinate semialdehyde => Succinate. Succinate semialdehyde + NAD+ + H2O <=> Succinate + NADH + H+ (R00713, EC 1.2.1.16). Catalysed by succinate-semialdehyde dehydrogenase / glutarate-semialdehyde dehydrogenase: gabD (A6B35_24915), gabD (A6B35_21530), gabD (A6B35_31115), A6B35_31615.
Succinate semialdehyde => Succinate. Succinate semialdehyde + NADP+ + H2O <=> Succinate + NADPH + H+ (R00714, EC 1.2.1.16, 1.2.1.79). Catalysed by succinate-semialdehyde dehydrogenase / glutarate-semialdehyde dehydrogenase: gabD, A6B35_31615.
6-Hydroxynicotinate => 6-Oxo-1,4,5,6-tetrahydronicotinate. 6-Hydroxynicotinate + Reduced ferredoxin <=> 6-Oxo-1,4,5,6-tetrahydronicotinate + Oxidized ferredoxin (R03164, EC 1.3.7.1). Catalysed by 6-hydroxynicotinate reductase: A6B35_05610.
Nicotinate D-ribonucleotide <=> Nicotinate. Nicotinate D-ribonucleotide + Diphosphate + ADP + Orthophosphate <=> Nicotinate + 5-Phospho-alpha-D-ribose 1-diphosphate + ATP + H2O + H+ (R01724, EC 6.3.4.21). Catalysed by nicotinate phosphoribosyltransferase: A6B35_05555.
Nicotinate D-ribonucleotide => Nicotinate D-ribonucleoside. Nicotinate D-ribonucleotide + H2O <=> Nicotinate D-ribonucleoside + Orthophosphate (R03346, EC 3.1.3.5). Catalysed by 5'/3'-nucleotidase: A6B35_21155; 5'-nucleotidase / UDP-sugar diphosphatase: A6B35_27890.
Nicotinate D-ribonucleoside <=> Nicotinate. Nicotinate D-ribonucleoside + Orthophosphate <=> Nicotinate + alpha-D-Ribose 1-phosphate + H+ (R02295, EC 2.4.2.1). Catalysed by purine-nucleoside phosphorylase: A6B35_28340; purine-nucleoside phosphorylase: A6B35_18235.
Deamino-NAD+ => Nicotinate D-ribonucleotide. Deamino-NAD+ + H2O <=> AMP + Nicotinate D-ribonucleotide (R03004, EC 3.6.1.9). Catalysed by nucleoside triphosphate diphosphatase: A6B35_19410.
Nicotinamide => Nicotinate. Nicotinamide + H2O <=> Nicotinate + Ammonia (R01268, EC 3.5.1.19). Catalysed by nicotinamidase/pyrazinamidase: A6B35_05595.
NAD+ => Nicotinamide D-ribonucleotide. NAD+ + H2O <=> AMP + Nicotinamide D-ribonucleotide (R00103, EC 3.6.1.9). Catalysed by nucleoside triphosphate diphosphatase: A6B35_19410.
Nicotinamide D-ribonucleotide <=> NAD+. ATP + Nicotinamide D-ribonucleotide <=> Diphosphate + NAD+ (R00137, EC 2.7.7.18). Catalysed by nicotinate-nucleotide adenylyltransferase: A6B35_02330.
NAD+ => NADP+. ATP + NAD+ <=> ADP + NADP+ (R00104, EC 2.7.1.23). Catalysed by NAD+ kinase: A6B35_20130.
NAD+ <=> NADP+. NADPH + NAD+ <=> NADP+ + NADH (R00112, EC 1.6.1.1). Catalysed by NAD(P) transhydrogenase: A6B35_17020.
NAD+ <=> NADP+. NADPH + NAD+ + H+ <=> NADP+ + NADH + H+ (R13176, EC 7.1.1.1). Catalysed by proton-translocating NAD(P)+ transhydrogenase subunit alpha: A6B35_05635, A6B35_05640; proton-translocating NAD(P)+ transhydrogenase subunit beta: A6B35_05630.
Nicotinamide D-ribonucleotide => Nicotinate D-ribonucleotide. Nicotinamide D-ribonucleotide + H2O <=> Nicotinate D-ribonucleotide + Ammonia (R02322, EC 3.5.1.42). Catalysed by nicotinamide-nucleotide amidase: A6B35_19460.
Nicotinamide D-ribonucleotide => Nicotinamide-beta-riboside. Nicotinamide D-ribonucleotide + H2O <=> Nicotinamide-beta-riboside + Orthophosphate (R02323, EC 3.1.3.5). Catalysed by 5'/3'-nucleotidase: A6B35_21155; 5'-nucleotidase / UDP-sugar diphosphatase: A6B35_27890.
Nicotinamide-beta-riboside <=> Nicotinamide. Nicotinamide-beta-riboside + Orthophosphate <=> Nicotinamide + alpha-D-Ribose 1-phosphate (R02294, EC 2.4.2.1). Catalysed by purine-nucleoside phosphorylase: A6B35_28340; purine-nucleoside phosphorylase: A6B35_18235.

Name of this pathway: Nicotinate and nicotinamide metabolism - Mesorhizobium amorphae
KEGG pathway mamo00760
Class: Metabolism > Metabolism of cofactors and vitamins

Modules complete in this genome:
NAD biosynthesis, aspartate => quinolinate => NAD (M00115)
